beta-Lactam resistance - Granulicella sp. WH15
KEGG pathway grw01501
Organism: Granulicella sp. WH15 (Prokaryotes > Bacteria > Acidobacteriota > Granulicella)
The steps and any description are KEGG's general ones. This genome's genes are matched to them by orthology.
Class: Human Diseases > Drug resistance: antimicrobial

Interactions and regulation (reference wiring, genes placed by orthology):
  bla inhibits beta-Lactam antibiotics.
  beta-Lactam antibiotics inhibits FTO74_01420 [mrcA], mrdA/FTO74_14515 [mrdA] and the complex of FTO74_03685 [acrB] group (FTO74_03685 [acrB], FTO74_05405 [acrB], FTO74_09225 [acrB], FTO74_15645 [acrB], FTO74_18385 [acrB], FTO74_19095 [acrB]) + FTO74_03690 [acrA] group (FTO74_03690 [acrA], FTO74_05410 [acrA], FTO74_09230 [acrA], FTO74_15640 [acrA], FTO74_18380 [acrA], FTO74_19100 [acrA]) + FTO74_05070 [tolC] group (FTO74_05070 [tolC], FTO74_06885 [tolC], FTO74_07310 [tolC], FTO74_09555 [tolC], FTO74_10090 [tolC], FTO74_10560 [tolC], FTO74_11360 [tolC], FTO74_16340 [tolC], FTO74_19105 [tolC], FTO74_03695 [oprM], FTO74_05415 [oprM], FTO74_09220 [oprM], FTO74_11065 [oprM], FTO74_11805 [oprM], FTO74_15635 [oprM], FTO74_18375 [oprM]).
  beta-Lactam antibiotics activates FTO74_09980 [blaR1]/FTO74_18325 [blaR1].
  FTO74_09980 [blaR1]/FTO74_18325 [blaR1] inhibits FTO74_09975 [blaI]/FTO74_18320 [blaI].

Genes:
  FTO74_09980: M56 family metallopeptidase [K02172]
  FTO74_18325: TIGR03435 family protein [K02172]
  FTO74_09975: BlaI/MecI/CopY family transcriptional regulator [K02171]
  FTO74_18320: BlaI/MecI/CopY family transcriptional regulator [K02171]
  FTO74_03690: efflux RND transporter periplasmic adaptor subunit [K03585]
  FTO74_05410: efflux RND transporter periplasmic adaptor subunit [K03585]
  FTO74_09230: efflux RND transporter periplasmic adaptor subunit [K03585]
  FTO74_15640: efflux RND transporter periplasmic adaptor subunit [K03585]
  FTO74_18380: efflux RND transporter periplasmic adaptor subunit [K03585]
  FTO74_19100: efflux RND transporter periplasmic adaptor subunit [K03585]
  FTO74_03685: efflux RND transporter permease subunit [K18138]
  FTO74_05405: efflux RND transporter permease subunit [K18138]
  FTO74_09225: efflux RND transporter permease subunit [K18138]
  FTO74_15645: efflux RND transporter permease subunit [K18138]
  FTO74_18385: efflux RND transporter permease subunit [K18138]
  FTO74_19095: efflux RND transporter permease subunit [K18138]
  FTO74_03695: efflux transporter outer membrane subunit [K18139]
  FTO74_05415: TolC family protein [K18139]
  FTO74_09220: efflux transporter outer membrane subunit [K18139]
  FTO74_11065: efflux transporter outer membrane subunit [K18139]
  FTO74_11805: efflux transporter outer membrane subunit [K18139]
  FTO74_15635: efflux transporter outer membrane subunit [K18139]
  FTO74_18375: efflux transporter outer membrane subunit [K18139]
  FTO74_05070: TolC family protein [K12340]
  FTO74_06885: TolC family protein [K12340]
  FTO74_07310: TolC family protein [K12340]
  FTO74_09555: TolC family protein [K12340]
  FTO74_10090: TolC family protein [K12340]
  FTO74_10560: TolC family protein [K12340]
  FTO74_11360: TolC family protein [K12340]
  FTO74_16340: TolC family protein [K12340]
  FTO74_19105: TolC family protein [K12340]
  FTO74_01420: PBP1A family penicillin-binding protein [K05366; EC 2.4.99.28, 3.4.16.4]
  FTO74_14515: penicillin-binding protein [K05515; EC 3.4.16.4]
  mrdA (FTO74_16730): penicillin-binding protein 2 [K05515; EC 3.4.16.4]
  bla (FTO74_11530): subclass B3 metallo-beta-lactamase [K17837; EC 3.5.2.6]
